Organism: Arabidopsis lyrata
Source: PlantRegMap
Method: promoter scan with the factor's binding motif, no further support

Genes with the motif in their promoter (524):
496324, 495944, 913498, 486867, 487662, 479572, 487346, 357131, 917039, 337888, 318462, 490181, 934306, 482304, 949684, 489875, 946515, 330519, 949350, 922696, 493493, 486320, 347611, 491242, 356638,
930518, 919360, 941401, 311362, 485593, 948854, 946652, 914863, 473823, 935362, 483714, 471499, 487180, 322871, 901791, 948081, 490386, 918994, 941028, 316898, 483239, 952001, 939289, 900219, 488965,
337391, 897462, 936765, 933501, 491803, 940597, 472283, 951675, 936477, 355832, 898786, 948397, 919938, 485711, 905735, 485344, 941731, 940442, 352843, 473874, 924983, 353573, 905429, 943823, 487780,
945188, 932176, 490304, 483405, 489453, 920014, 486071, 939034, 482928, 921197, 917642, 932606, 897011, 887464, 933629, 482735, 930466, 902293, 475056, 897667, 928257, 356437, 492785, 944914, 913806,
485494, 923036, 477377, 915423, 493157, 495876, 491549, 473822, 328000, 942587, 315285, 907330, 901133, 916048, 481943, 354567, 924862, 905254, 919473, 918993, 937424, 493074, 937184, 479060, 951117,
915731, 887862, 474995, 342216, 908102, 337930, 933673, 339050, 952206, 950843, 943721, 476243, 334493, 321523, 924010, 491577, 895446, 937978, 913323, 937399, 913935, 932214, 358051, 488819, 477717,
479794, 339639, 898513, 321374, 913586, 911245, 922186, 897534, 916359, 907782, 939290, 951756, 891140, 933554, 497523, 918667, 950559, 494422, 478587, 474873, 490346, 494437, 930556, 486516, 347582,
926970, 913495, 918650, 903051, 476830, 952269, 924454, 901240, 925515, 941399, 919800, 907402, 477533, 936534, 486112, 496220, 949996, 359094, 491578, 490852, 322281, 900544, 946011, 923317, 476241,
932797, 921186, 936755, 473903, 482095, 942896, 916025, 339295, 328915, 907632, 473384, 934258, 344308, 493544, 473154, 319704, 485551, 493706, 902240, 483717, 906278, 477623, 495968, 944878, 470343,
916212, 315014, 919034, 907912, 479821, 948432, 950674, 478632, 927009, 898912, 497150, 923468, 338905, 940254, 935204, 474015, 488725, 340457, 914843, 908333, 920383, 914570, 925866, 893619, 941403,
496221, 485815, 916289, 900123, 943663, 482773, 475731, 493805, 898931, 947488, 481873, 472406, 920106, 926527, 887802, 470181, 489579, 940846, 476884, 898793, 950917, 351112, 925439, 917031, 488176,
951754, 488048, 927987, 950078, 908546, 323549, 931476, 479939, 911231, 348635, 483719, 491639, 895175, 890715, 934496, 929122, 947952, 492247, 944321, 476240, 488691, 899328, 477093, 933437, 353351,
946545, 495249, 495347, 477685, 930075, 898066, 908332, 473889, 346389, 887443, 903430, 906742, 917925, 496406, 470463, 481669, 480853, 925884, 483326, 473619, 472066, 486181, 891874, 484030, 486005,
891152, 944801, 319456, 934665, 951661, 941405, 917423, 922945, 492885, 473035, 489305, 887985, 490399, 895816, 491051, 941404, 470702, 487627, 311805, 486963, 475219, 946200, 914043, 476312, 928781,
351426, 945666, 946012, 478250, 490565, 891646, 920107, 480913, 889115, 891371, 905917, 471660, 490418, 486202, 471815, 495449, 941250, 312123, 471009, 356210, 900194, 480923, 901790, 900218, 486155,
919860, 488543, 331132, 495793, 493675, 477351, 926207, 935176, 933643, 932982, 333154, 895965, 495535, 912172, 916997, 491872, 489106, 906782, 947636, 340237, 930557, 351925, 926111, 949324, 942791,
921188, 353127, 344670, 491159, 496092, 344464, 931326, 489131, 949528, 951522, 919586, 486294, 345499, 323586, 943852, 897334, 891735, 936810, 936022, 479917, 928255, 907025, 926331, 471135, 356189,
924288, 928542, 485614, 929120, 322090, 922771, 479832, 492774, 942775, 947283, 319455, 482399, 478085, 932180, 321717, 484409, 476296, 908151, 889815, 914086, 887912, 487420, 923264, 887754, 327338,
925518, 487252, 495189, 947294, 901573, 889260, 470906, 486310, 929464, 942615, 893036, 315176, 900511, 358254, 924296, 474898, 945660, 939281, 484107, 951828, 933503, 909109, 324883, 903657, 922337,
485979, 338117, 475712, 951503, 915655, 950628, 352203, 928215, 952596, 496527, 478195, 891321, 339887, 947107, 933392, 922321, 483640, 918722, 933741, 936194, 924024, 947266, 495224, 919535, 950146,
941784, 341522, 944913, 327089, 318461, 936168, 928500, 924881, 330953, 952041, 895389, 494299, 485259, 945493, 919881, 489205, 487036, 477084, 489839, 492266, 326742, 908315, 930748, 936049

Regulon: 934641 targets
